Organism: Acetobacter lovaniensis. Proteins placed by automatic annotation (unreviewed entries).

Sub-pathway: (R)-lactate from methylglyoxal
Step 1 of 2: lactoylglutathione lyase (EC 4.4.1.5). Genes: HNR55_000579 (A0A841QC81)
  (R)-S-lactoylglutathione = methylglyoxal + glutathione [RHEA:19069]
Step 2 of 2: hydroxyacylglutathione hydrolase (EC 3.1.2.6). Genes: gloB (HNR55_000477, A0A841QBZ9)
  an S-(2-hydroxyacyl)glutathione + H2O = a 2-hydroxy carboxylate + glutathione + H(+) [RHEA:21864]

Pathway: methylglyoxal degradation (secondary metabolite metabolism) in Acetobacter lovaniensis.
